Pathway: Purine metabolism - Nocardioides rotundus
KEGG pathway nro00230
Organism: Nocardioides rotundus (Prokaryotes > Bacteria > Actinomycetota > Nocardioides)
The steps and any description are KEGG's general ones. This genome's genes are matched to them by orthology.
Only part of this genome's gene assignments is listed here.
Class: Metabolism > Nucleotide metabolism

De novo purine biosynthesis, PRPP + glutamine => IMP (module M00048, complete in this genome)
Step 1: 5-Phospho-alpha-D-ribose 1-diphosphate + L-Glutamine => 5-Phosphoribosylamine. 5-Phosphoribosylamine + Diphosphate + L-Glutamate <=> L-Glutamine + 5-Phospho-alpha-D-ribose 1-diphosphate + H2O (R01072, EC 2.4.2.14). Catalysed by amidophosphoribosyltransferase: purF (K8W59_15725).
Step 2: 5-Phosphoribosylamine => 5'-Phosphoribosylglycinamide. ATP + 5-Phosphoribosylamine + Glycine <=> ADP + Orthophosphate + 5'-Phosphoribosylglycinamide (R04144, EC 6.3.4.13). Catalysed by phosphoribosylamine---glycine ligase: purD (K8W59_15870).
Step 3: 5'-Phosphoribosylglycinamide => 5'-Phosphoribosyl-N-formylglycinamide. 10-Formyltetrahydrofolate + 5'-Phosphoribosylglycinamide <=> Tetrahydrofolate + 5'-Phosphoribosyl-N-formylglycinamide (R04325, EC 2.1.2.2). Catalysed by phosphoribosylglycinamide formyltransferase 1: purN (K8W59_12685).
Step 4: 5'-Phosphoribosyl-N-formylglycinamide => 2-(Formamido)-N1-(5'-phosphoribosyl)acetamidine. ATP + 5'-Phosphoribosyl-N-formylglycinamide + L-Glutamine + H2O <=> ADP + Orthophosphate + 2-(Formamido)-N1-(5'-phosphoribosyl)acetamidine + L-Glutamate (R04463, EC 6.3.5.3). Catalysed by phosphoribosylformylglycinamidine synthase subunit PurS: purS (K8W59_15780); phosphoribosylformylglycinamidine synthase subunit PurQ / glutaminase: purQ (K8W59_15775); phosphoribosylformylglycinamidine synthase subunit PurL: purL (K8W59_15760).
Step 5: 2-(Formamido)-N1-(5'-phosphoribosyl)acetamidine => Aminoimidazole ribotide. ATP + 2-(Formamido)-N1-(5'-phosphoribosyl)acetamidine <=> ADP + Orthophosphate + Aminoimidazole ribotide (R04208, EC 6.3.3.1). Catalysed by phosphoribosylformylglycinamidine cyclo-ligase: purM (K8W59_15720).
Step 6: Aminoimidazole ribotide => 5-Carboxyamino-1-(5-phospho-D-ribosyl)imidazole. ATP + Aminoimidazole ribotide + HCO3- <=> ADP + Orthophosphate + 5-Carboxyamino-1-(5-phospho-D-ribosyl)imidazole (R07404, EC 6.3.4.18). Catalysed by 5-(carboxyamino)imidazole ribonucleotide synthase: K8W59_12345.
Step 7: 5-Carboxyamino-1-(5-phospho-D-ribosyl)imidazole <=> 1-(5-Phospho-D-ribosyl)-5-amino-4-imidazolecarboxylate (R07405, EC 5.4.99.18). Catalysed by 5-(carboxyamino)imidazole ribonucleotide mutase: purE (K8W59_12340).
Step 8: 1-(5-Phospho-D-ribosyl)-5-amino-4-imidazolecarboxylate <=> 1-(5'-Phosphoribosyl)-5-amino-4-(N-succinocarboxamide)-imidazole. ATP + 1-(5-Phospho-D-ribosyl)-5-amino-4-imidazolecarboxylate + L-Aspartate <=> ADP + Orthophosphate + 1-(5'-Phosphoribosyl)-5-amino-4-(N-succinocarboxamide)-imidazole (R04591, EC 6.3.2.6). Catalysed by phosphoribosylaminoimidazole-succinocarboxamide synthase: K8W59_15815.
Step 9: 1-(5'-Phosphoribosyl)-5-amino-4-(N-succinocarboxamide)-imidazole <=> 1-(5'-Phosphoribosyl)-5-amino-4-imidazolecarboxamide. 1-(5'-Phosphoribosyl)-5-amino-4-(N-succinocarboxamide)-imidazole <=> Fumarate + 1-(5'-Phosphoribosyl)-5-amino-4-imidazolecarboxamide (R04559, EC 4.3.2.2). Catalysed by adenylosuccinate lyase: purB (K8W59_15865).
Step 10: 1-(5'-Phosphoribosyl)-5-amino-4-imidazolecarboxamide => 1-(5'-Phosphoribosyl)-5-formamido-4-imidazolecarboxamide. 10-Formyltetrahydrofolate + 1-(5'-Phosphoribosyl)-5-amino-4-imidazolecarboxamide <=> Tetrahydrofolate + 1-(5'-Phosphoribosyl)-5-formamido-4-imidazolecarboxamide (R04560, EC 2.1.2.3). Catalysed by phosphoribosylaminoimidazolecarboxamide formyltransferase / IMP cyclohydrolase: purH (K8W59_12675).
Step 11: 1-(5'-Phosphoribosyl)-5-formamido-4-imidazolecarboxamide <=> IMP. IMP + H2O <=> 1-(5'-Phosphoribosyl)-5-formamido-4-imidazolecarboxamide (R01127, EC 3.5.4.10). Catalysed by phosphoribosylaminoimidazolecarboxamide formyltransferase / IMP cyclohydrolase: purH.

Adenine ribonucleotide degradation, AMP => Urate (module M00958, complete in this genome)
Step 1: AMP => IMP. Reaction R00181.
Step 2: IMP => Inosine. IMP + H2O <=> Inosine + Orthophosphate (R01126, EC 3.1.3.5). Catalysed by 5'-nucleotidase: K8W59_08185; 5'-nucleotidase: K8W59_11405; 5'/3'-nucleotidase: surE (K8W59_19850).
Step 3: From the substrate of step 1: AMP => Adenosine. AMP + H2O <=> Adenosine + Orthophosphate (R00183, EC 3.1.3.5). Catalysed by 5'-nucleotidase: K8W59_08185; 5'-nucleotidase: K8W59_11405; 5'/3'-nucleotidase: surE.
Step 4: Adenosine => Inosine. Adenosine + H2O <=> Inosine + Ammonia (R01560, EC 3.5.4.4). Catalysed by adenosine deaminase: K8W59_02030; purine-nucleoside/S-methyl-5'-thioadenosine phosphorylase / adenosine deaminase: K8W59_05850.
Step 5: Inosine <=> Hypoxanthine. Inosine + Orthophosphate <=> Hypoxanthine + alpha-D-Ribose 1-phosphate (R01863, EC 2.4.2.1). Catalysed by purine-nucleoside phosphorylase: K8W59_12500; purine-nucleoside phosphorylase: deoD (K8W59_11945); purine-nucleoside/S-methyl-5'-thioadenosine phosphorylase / adenosine deaminase: K8W59_05850.
Step 6: Hypoxanthine => Xanthine. Hypoxanthine + NAD+ + H2O <=> Xanthine + NADH + H+ (R01768, EC 1.17.1.4). Catalysed by xanthine dehydrogenase YagR molybdenum-binding subunit: K8W59_16890; xanthine dehydrogenase YagS FAD-binding subunit: K8W59_16895; xanthine dehydrogenase YagT iron-sulfur-binding subunit: K8W59_16900.
Step 7: Xanthine => Urate. Xanthine + NAD+ + H2O <=> Urate + NADH + H+ (R02103, EC 1.17.1.4). Catalysed by xanthine dehydrogenase YagR molybdenum-binding subunit: K8W59_16890; xanthine dehydrogenase YagS FAD-binding subunit: K8W59_16895; xanthine dehydrogenase YagT iron-sulfur-binding subunit: K8W59_16900.

Guanine ribonucleotide biosynthesis, IMP => GDP,GTP (module M00050, complete in this genome)
Step 1: IMP => Xanthosine 5'-phosphate. IMP + NAD+ + H2O <=> Xanthosine 5'-phosphate + NADH + H+ (R01130, EC 1.1.1.205). Catalysed by IMP dehydrogenase: K8W59_12865, guaB (K8W59_12870).
Step 2: Xanthosine 5'-phosphate => GMP. ATP + Xanthosine 5'-phosphate + Ammonia <=> AMP + Diphosphate + GMP (R01230, EC 6.3.5.2). Catalysed by GMP synthase (glutamine-hydrolysing): K8W59_00655, guaA (K8W59_12825). Alternatively: ATP + Xanthosine 5'-phosphate + L-Glutamine + H2O <=> AMP + Diphosphate + GMP + L-Glutamate (R01231, EC 6.3.5.2). Catalysed by GMP synthase (glutamine-hydrolysing): K8W59_00655, guaA.
Step 3: GMP <=> GDP. ATP + GMP <=> ADP + GDP (R00332, EC 2.7.4.8). Catalysed by guanylate kinase: gmk (K8W59_07645).
Step 4: GDP <=> GTP. ATP + GDP <=> ADP + GTP (R00330, EC 2.7.4.6). Catalysed by nucleoside-diphosphate kinase: ndk (K8W59_14255).

Adenine ribonucleotide biosynthesis, IMP => ADP,ATP (module M00049, complete in this genome)
Step 1: IMP => N6-(1,2-Dicarboxyethyl)-AMP. GTP + IMP + L-Aspartate <=> GDP + Orthophosphate + N6-(1,2-Dicarboxyethyl)-AMP (R01135, EC 6.3.4.4). Catalysed by adenylosuccinate synthase: K8W59_15875.
Step 2: N6-(1,2-Dicarboxyethyl)-AMP => AMP. N6-(1,2-Dicarboxyethyl)-AMP <=> Fumarate + AMP (R01083, EC 4.3.2.2). Catalysed by adenylosuccinate lyase: purB.
Step 3: AMP <=> ADP. ATP + AMP <=> 2 ADP (R00127, EC 2.7.4.3). Catalysed by adenylate kinase: K8W59_05260.
Step 4: ADP <=> ATP. ATP + NDP <=> ADP + Nucleoside triphosphate (R00331, EC 2.7.4.6). Catalysed by nucleoside-diphosphate kinase: ndk.

Guanine ribonucleotide degradation, GMP => Urate (module M00959, complete in this genome)
Step 1: GMP => Guanosine. GMP + H2O <=> Guanosine + Orthophosphate (R01227, EC 3.1.3.5). Catalysed by 5'-nucleotidase: K8W59_08185; 5'-nucleotidase: K8W59_11405; 5'/3'-nucleotidase: surE.
Step 2: Guanosine <=> Guanine. Guanosine + Orthophosphate <=> Guanine + alpha-D-Ribose 1-phosphate (R02147, EC 2.4.2.1). Catalysed by purine-nucleoside phosphorylase: K8W59_12500; purine-nucleoside phosphorylase: deoD; purine-nucleoside/S-methyl-5'-thioadenosine phosphorylase / adenosine deaminase: K8W59_05850.
Step 3: Guanine => Xanthine. Guanine + H2O <=> Xanthine + Ammonia (R01676, EC 3.5.4.3). Catalysed by guanine deaminase: K8W59_07310.
Step 4: Xanthine => Urate. Reaction R02103 (K8W59_16890, K8W59_16895, K8W59_16900), as in step 7 of module M00958.

Deoxyribonucleotide biosynthesis, ADP/GDP/CDP/UDP => dATP/dGTP/dCTP/dUTP (module M00053, partly present)
Step 1: ADP => dADP. dADP + Thioredoxin disulfide + H2O <=> Thioredoxin + ADP (R02017, EC 1.17.4.1). Catalysed by ribonucleoside-diphosphate reductase alpha chain: K8W59_02980.
Step 2: dADP <=> dATP. ATP + dADP <=> ADP + dATP (R01137, EC 2.7.4.6). Catalysed by nucleoside-diphosphate kinase: ndk.
Step 3: New starting compound: GDP => dGDP. dGDP + Thioredoxin disulfide + H2O <=> GDP + Thioredoxin (R02019, EC 1.17.4.1). Catalysed by ribonucleoside-diphosphate reductase alpha chain: K8W59_02980.
Step 4: dGDP <=> dGTP. ATP + dGDP <=> ADP + dGTP (R01857, EC 2.7.4.6). Catalysed by nucleoside-diphosphate kinase: ndk.
Step 5: New starting compound: CDP => dCDP. dCDP + Thioredoxin disulfide + H2O <=> Thioredoxin + CDP (R02024, EC 1.17.4.1). Catalysed by ribonucleoside-diphosphate reductase alpha chain: K8W59_02980.
Step 6: dCDP => dCTP. ATP + dCDP <=> ADP + dCTP (R02326, EC 2.7.4.6). Catalysed by nucleoside-diphosphate kinase: ndk.
Step 7: New starting compound: UDP => dUDP. dUDP + Thioredoxin disulfide + H2O <=> Thioredoxin + UDP (R02018, EC 1.17.4.1). Catalysed by ribonucleoside-diphosphate reductase alpha chain: K8W59_02980.
Step 8: dUDP => dUTP. ATP + dUDP <=> ADP + dUTP (R02331, EC 2.7.4.6). Catalysed by nucleoside-diphosphate kinase: ndk.

Further reactions
- D-Ribose 5-phosphate => 5-Phospho-alpha-D-ribose 1-diphosphate. ATP + D-Ribose 5-phosphate <=> AMP + 5-Phospho-alpha-D-ribose 1-diphosphate (R01049, EC 2.7.6.1). Catalysed by ribose-phosphate pyrophosphokinase: K8W59_03390, K8W59_14815.
- 1-(5'-Phosphoribosyl)-5-amino-4-imidazolecarboxamide <=> 5-Amino-4-imidazolecarboxyamide. 1-(5'-Phosphoribosyl)-5-amino-4-imidazolecarboxamide + Diphosphate <=> 5-Amino-4-imidazolecarboxyamide + 5-Phospho-alpha-D-ribose 1-diphosphate (R04378, EC 2.4.2.7). Catalysed by adenine phosphoribosyltransferase: K8W59_07425.
- AMP => Adenine. AMP + H2O <=> Adenine + D-Ribose 5-phosphate (R00182, EC 3.2.2.4). Catalysed by AMP nucleosidase: K8W59_18225.
- Hypoxanthine => IMP. IMP + Diphosphate <=> Hypoxanthine + 5-Phospho-alpha-D-ribose 1-diphosphate (R01132, EC 2.4.2.8). Catalysed by hypoxanthine phosphoribosyltransferase: hpt (K8W59_16740).
- Adenine <=> Deoxyadenosine. Deoxyadenosine + Orthophosphate <=> Adenine + 2-Deoxy-D-ribose 1-phosphate (R02557, EC 2.4.2.1). Catalysed by purine-nucleoside phosphorylase: K8W59_12500; purine-nucleoside phosphorylase: deoD.
- dAMP <=> dADP. ATP + dAMP <=> ADP + dADP (R01547, EC 2.7.4.3). Catalysed by adenylate kinase: K8W59_05260.
- dAMP <=> Deoxyadenosine. dAMP + H2O <=> Deoxyadenosine + Orthophosphate (R02088, EC 3.1.3.5). Catalysed by 5'-nucleotidase: K8W59_08185; 5'-nucleotidase: K8W59_11405; 5'/3'-nucleotidase: surE.
- Deoxyadenosine => Deoxyinosine. Deoxyadenosine + H2O <=> Deoxyinosine + Ammonia (R02556, EC 3.5.4.4). Catalysed by adenosine deaminase: K8W59_02030.
- Deoxyinosine <=> Hypoxanthine. Deoxyinosine + Orthophosphate <=> Hypoxanthine + 2-Deoxy-D-ribose 1-phosphate (R02748, EC 2.4.2.1). Catalysed by purine-nucleoside phosphorylase: K8W59_12500; purine-nucleoside phosphorylase: deoD.
- AMP <=> Adenine. AMP + Diphosphate <=> Adenine + 5-Phospho-alpha-D-ribose 1-diphosphate (R00190, EC 2.4.2.7). Catalysed by adenine phosphoribosyltransferase: K8W59_07425.
- Adenosine <=> AMP. ATP + Adenosine <=> ADP + AMP (R00185, EC 2.7.1.20). Catalysed by adenosine kinase: K8W59_05445.
- Adenosine <=> Adenine. Adenosine + Orthophosphate <=> Adenine + alpha-D-Ribose 1-phosphate (R01561, EC 2.4.2.1). Catalysed by purine-nucleoside phosphorylase: K8W59_12500; purine-nucleoside phosphorylase: deoD; purine-nucleoside/S-methyl-5'-thioadenosine phosphorylase / adenosine deaminase: K8W59_05850.
- Xanthine => Xanthosine 5'-phosphate. Xanthosine 5'-phosphate + Diphosphate <=> Xanthine + 5-Phospho-alpha-D-ribose 1-diphosphate (R02142, EC 2.4.2.8). Catalysed by hypoxanthine phosphoribosyltransferase: hpt.
- Xanthosine 5'-phosphate => Xanthosine. Xanthosine 5'-phosphate + H2O <=> Xanthosine + Orthophosphate (R02719, EC 3.1.3.5). Catalysed by 5'-nucleotidase: K8W59_08185; 5'-nucleotidase: K8W59_11405; 5'/3'-nucleotidase: surE.
- Xanthosine <=> Xanthine. Xanthosine + Orthophosphate <=> Xanthine + alpha-D-Ribose 1-phosphate (R02297, EC 2.4.2.1). Catalysed by purine-nucleoside phosphorylase: K8W59_12500; purine-nucleoside phosphorylase: deoD.
- Oxalureate => Oxamate + Carbamoyl phosphate. Carbamoyl phosphate + Oxamate <=> Orthophosphate + Oxalureate (R02937, EC 2.1.3.5). Catalysed by oxamate carbamoyltransferase subunit AllF: K8W59_11135.
- Carbamoyl phosphate => HCO3- + Ammonia. ATP + Ammonia + HCO3- <=> ADP + Carbamoyl phosphate + H2O (R00150, EC 2.7.2.2). Catalysed by carbamate kinase: K8W59_11190.
- ADP => P1,P4-Bis(5'-adenosyl)tetraphosphate. ADP + ATP <=> Orthophosphate + P1,P4-Bis(5'-adenosyl)tetraphosphate (R00126, EC 2.7.7.53). Catalysed by ATP adenylyltransferase: K8W59_07355.
- ATP => 3',5'-Cyclic AMP. ATP <=> 3',5'-Cyclic AMP + Diphosphate (R00089, EC 4.6.1.1). Catalysed by adenylate cyclase: K8W59_12350, K8W59_18115.
- GMP => IMP. IMP + Ammonia + NADP+ <=> GMP + NADPH + H+ (R01134, EC 1.7.1.7). Catalysed by GMP reductase: K8W59_09080.
- Guanine => GMP. GMP + Diphosphate <=> Guanine + 5-Phospho-alpha-D-ribose 1-diphosphate (R01229, EC 2.4.2.8). Catalysed by hypoxanthine phosphoribosyltransferase: hpt.
- dGTP => dGMP. dGTP + H2O <=> dGMP + Diphosphate (R01855, EC 3.6.1.-). Catalysed by XTP/dITP diphosphohydrolase: rdgB (K8W59_14780).
- dGMP <=> Deoxyguanosine. dGMP + H2O <=> Deoxyguanosine + Orthophosphate (R01968, EC 3.1.3.5). Catalysed by 5'-nucleotidase: K8W59_08185; 5'-nucleotidase: K8W59_11405; 5'/3'-nucleotidase: surE.
- dGMP <=> dGDP. ATP + dGMP <=> ADP + dGDP (R02090, EC 2.7.4.8). Catalysed by guanylate kinase: gmk.
- N6-Succino-2-amino-2'-deoxyadenylate => dZMP. N6-Succino-2-amino-2'-deoxyadenylate <=> dZMP + Fumarate (R12851, EC 4.3.2.2). Catalysed by adenylosuccinate lyase: purB.
- dZMP => dZDP. dZMP + ATP <=> dZDP + ADP (R12852, EC 2.7.4.8). Catalysed by guanylate kinase: gmk.
- dZDP => dZTP. dZDP + ATP <=> dZTP + ADP (R12853, EC 2.7.4.6). Catalysed by nucleoside-diphosphate kinase: ndk.
- Deoxyguanosine <=> Guanine. Deoxyguanosine + Orthophosphate <=> Guanine + 2-Deoxy-D-ribose 1-phosphate (R01969, EC 2.4.2.1). Catalysed by purine-nucleoside phosphorylase: K8W59_12500; purine-nucleoside phosphorylase: deoD.
- dGTP => Deoxyguanosine. dGTP + H2O <=> Deoxyguanosine + Triphosphate (R01856, EC 3.1.5.1). Catalysed by dGTPase: K8W59_06135.
- GTP => Guanosine 3'-diphosphate 5'-triphosphate. ATP + GTP <=> AMP + Guanosine 3'-diphosphate 5'-triphosphate (R00429, EC 2.7.6.5). Catalysed by GTP diphosphokinase / guanosine-3',5'-bis(diphosphate) 3'-diphosphatase: K8W59_07430.
- Guanosine 3'-diphosphate 5'-triphosphate <=> Guanosine 3',5'-bis(diphosphate). Guanosine 3'-diphosphate 5'-triphosphate + H2O <=> Guanosine 3',5'-bis(diphosphate) + Orthophosphate (R03409, EC 3.6.1.11, 3.6.1.40). Catalysed by exopolyphosphatase / guanosine-5'-triphosphate,3'-diphosphate pyrophosphatase: K8W59_03560, K8W59_16545.
- Guanosine 3',5'-bis(diphosphate) <=> GDP. Guanosine 3',5'-bis(diphosphate) + H2O <=> GDP + Diphosphate (R00336, EC 3.1.7.2). Catalysed by GTP diphosphokinase / guanosine-3',5'-bis(diphosphate) 3'-diphosphatase: K8W59_07430.
- GTP => 3',5'-Cyclic GMP. GTP <=> 3',5'-Cyclic GMP + Diphosphate (R00434, EC 4.6.1.1). Catalysed by adenylate cyclase: K8W59_12350, K8W59_18115.
- IDP <=> ITP. ATP + IDP <=> ADP + ITP (R00722, EC 2.7.4.6). Catalysed by nucleoside-diphosphate kinase: ndk.
- ITP => IMP. ITP + H2O <=> IMP + Diphosphate (R00720, EC 3.6.1.66). Catalysed by XTP/dITP diphosphohydrolase: rdgB.
- alpha-D-Ribose 1-phosphate <=> D-Ribose 5-phosphate (R01057, EC 5.4.2.2). Catalysed by phosphoglucomutase: pgm (K8W59_01335).
- XTP => Xanthosine 5'-phosphate. XTP + H2O <=> Xanthosine 5'-phosphate + Diphosphate (R02720, EC 3.6.1.66). Catalysed by XTP/dITP diphosphohydrolase: rdgB.
- dIDP <=> dITP. ATP + dIDP <=> ADP + dITP (R03530, EC 2.7.4.6). Catalysed by nucleoside-diphosphate kinase: ndk.
- dITP => 2'-Deoxyinosine 5'-phosphate. dITP + H2O <=> 2'-Deoxyinosine 5'-phosphate + Diphosphate (R03531, EC 3.6.1.66). Catalysed by XTP/dITP diphosphohydrolase: rdgB.
- 3'-AMP => Adenosine. 3'-AMP + H2O <=> Adenosine + Orthophosphate (R01562, EC 3.1.3.6). Catalysed by 5'/3'-nucleotidase: surE.
- Guanosine 3'-phosphate => Guanosine. Guanosine 3'-phosphate + H2O <=> Guanosine + Orthophosphate (R02148, EC 3.1.3.6). Catalysed by 5'/3'-nucleotidase: surE.
- Sulfate => Adenylyl sulfate. ATP + Sulfate <=> Diphosphate + Adenylyl sulfate (R00529, EC 2.7.7.4). Catalysed by sulfate adenylyltransferase subunit 1: cysN (K8W59_15490); sulfate adenylyltransferase subunit 2: cysD (K8W59_15485); sulfate adenylyltransferase: cysC (K8W59_15475).
- Adenylyl sulfate => P1,P4-Bis(5'-adenosyl)tetraphosphate. Adenylyl sulfate + ATP <=> Sulfate + P1,P4-Bis(5'-adenosyl)tetraphosphate (R01618, EC 2.7.7.53). Catalysed by ATP adenylyltransferase: K8W59_07355.

Modules complete in this genome
- De novo purine biosynthesis, PRPP + glutamine => IMP (M00048)
- Adenine ribonucleotide biosynthesis, IMP => ADP,ATP (M00049)
- Guanine ribonucleotide biosynthesis, IMP => GDP,GTP (M00050)
- PRPP biosynthesis, ribose-5P => PRPP (M00005)
- Guanine ribonucleotide degradation, GMP => Urate (M00959)
- Adenine ribonucleotide degradation, AMP => Urate (M00958)
